A KEGG organism pathway
Organism: Lytechinus pictus (painted urchin) (Eukaryotes > Animals > other Deuterostomes > Echinoderms)
Genes are placed on KEGG's reference pathway by orthology. The organism may not use every step.

## Genes
  129282795: single-stranded DNA-binding protein, mitochondrial-like [K03111]
  129282989: single-stranded DNA-binding protein, mitochondrial-like [K03111]
  129269719: mismatch repair endonuclease PMS2-like [K10858]
  129258804: DNA mismatch repair protein Mlh1-like [K08734]
  129258805: DNA mismatch repair protein Mlh1-like [K08734]
  129265505: LOW QUALITY PROTEIN: DNA mismatch repair protein Msh6-like [K08737]
  129258896: DNA mismatch repair protein Msh2-like [K08735]
  129257999: DNA mismatch repair protein Msh3-like [K08736]
  129267173: replication factor C subunit 1-like [K10754]
  129255027: replication factor C subunit 2-like [K10755]
  129279325: replication factor C subunit 4-like [K10755]
  129279331: replication factor C subunit 4-like [K10755]
  129254809: replication factor C subunit 5-like [K10756]
  129260653: replication factor C subunit 3-like [K10756]
  129281175: proliferating cell nuclear antigen-like [K04802]
  129281644: proliferating cell nuclear antigen-like [K04802]
  129265268: exonuclease 1-like [K10746; EC 3.1.-.-]
  129254675: replication protein A 70 kDa DNA-binding subunit-like [K07466]
  129263522: replication protein A 32 kDa subunit-like [K10739]
  129267923: LOW QUALITY PROTEIN: DNA polymerase delta catalytic subunit-like [K02327; EC 2.7.7.7]
  129268392: DNA polymerase delta catalytic subunit-like [K02327; EC 2.7.7.7]
  129269027: DNA polymerase delta subunit 2-like [K02328]
  129278515: DNA polymerase delta subunit 3-like [K03504]
  129279460: DNA polymerase delta subunit 3-like [K03504]
  129254391: DNA polymerase delta subunit 4-like [K03505]
  129269256: LOW QUALITY PROTEIN: DNA ligase 1-like [K10747; EC 6.5.1.1, 6.5.1.6, 6.5.1.7]
  129269260: DNA ligase 1-like isoform X1 [K10747; EC 6.5.1.1, 6.5.1.6, 6.5.1.7]

Name of this pathway: Mismatch repair - Lytechinus pictus (painted urchin)
KEGG pathway lpic03430
Class: Genetic Information Processing > Replication and repair
